A KEGG organism pathway
Organism: Nicotiana tabacum (common tobacco) (Eukaryotes > Plants > Eudicots > Nightshade family)
The steps and any description are KEGG's general ones. This genome's genes are matched to them by orthology.

Reaction sequence 1:
1. D-Mannose => D-Mannose 6-phosphate. ATP + D-Mannose <=> ADP + D-Mannose 6-phosphate (R01326, EC 2.7.1.1). Catalysed by hexokinase: Hxk3 (107766493), Hxk4b (107770541), 107780856, 107787915, Hxk6 (107788280), Hxk2 (107790581), Hxk1 (107797523), 107803594, Hxk1a (107807808), Hxk4a (107810082), 107816110, 107819667.
2. D-Mannose 6-phosphate <=> D-Mannose 1-phosphate (R01818, EC 5.4.2.8). Catalysed by phosphomannomutase: 107773479, PMM (107794186), 107826247, 142173268.
3. D-Mannose 1-phosphate => GDP-mannose. GTP + D-Mannose 1-phosphate <=> Diphosphate + GDP-mannose (R00885, EC 2.7.7.13). Catalysed by mannose-1-phosphate guanylyltransferase: 107767148, 107767184, 107767406, 107770019, 107771893, 107773227, 107788373, 107796939, 107806352, 107810135.

Reaction sequence 2:
1. GDP-mannose => GDP-4-dehydro-6-deoxy-D-mannose. GDP-mannose <=> GDP-4-dehydro-6-deoxy-D-mannose + H2O (R00888, EC 4.2.1.47). Catalysed by GDPmannose 4,6-dehydratase: GMD (107776909), 107810228, 107827017, 107832048.
2. GDP-4-dehydro-6-deoxy-D-mannose => GDP-L-fucose. GDP-L-fucose + NADP+ <=> GDP-4-dehydro-6-deoxy-D-mannose + NADPH + H+ (R05692, EC 1.1.1.271). Catalysed by GDP-L-fucose synthase: 107793042, 107831894.

Further reactions:
* D-Fructose 6-phosphate <=> D-Mannose 6-phosphate. D-Mannose 6-phosphate <=> D-Fructose 6-phosphate (R00772, EC 5.3.1.8). Catalysed by mannose-6-phosphate isomerase: 107771722, 107772367, 107789518, PMI (107797458), 107802884, 107812706.
* D-Fructose => D-Fructose 6-phosphate. ATP + D-Fructose <=> ADP + D-Fructose 6-phosphate (R00760, EC 2.7.1.1, 2.7.1.4). Catalysed by hexokinase: Hxk3, Hxk4b, 107780856, 107787915, Hxk6, Hxk2, Hxk1, 107803594, Hxk1a, Hxk4a, 107816110, 107819667; fructokinase: FRK4 (107774766), 107778295, 107779540, Frk1 (107782099), 107800516, 107810163, 107817420, FRK2 (107818999), 107827722, 107828739.
* D-Fructose 6-phosphate => D-Fructose 1,6-bisphosphate. ATP + D-Fructose 6-phosphate <=> ADP + D-Fructose 1,6-bisphosphate (R00756, EC 2.7.1.11). Catalysed by 6-phosphofructokinase 1: 107760272, 107764603, 107775098, 107776410, 107781978, 107782306, 107798504, 107800470, 107810931, 107811143, 107812275, 107822128, 107823142.
* D-Fructose 1,6-bisphosphate => D-Fructose 6-phosphate. D-Fructose 1,6-bisphosphate + H2O <=> D-Fructose 6-phosphate + Orthophosphate (R00762, EC 3.1.3.11). Catalysed by fructose-1,6-bisphosphatase I: 107760211, 107784539, 107784541, 107784747, 107788283, 107792237, 107807379, 107815643, 107819136, 107819549, 107827939, 107831320.
* D-Fructose 6-phosphate <=> D-Fructose 1,6-bisphosphate. Diphosphate + D-Fructose 6-phosphate <=> Orthophosphate + D-Fructose 1,6-bisphosphate (R00764, EC 2.7.1.90). Catalysed by diphosphate-dependent phosphofructokinase: 107761890, 107775390, 107779039, 107779770, 107780108, 107819205, 107819381.
* D-Fructose 1,6-bisphosphate <=> D-Glyceraldehyde 3-phosphate. D-Fructose 1,6-bisphosphate <=> Glycerone phosphate + D-Glyceraldehyde 3-phosphate (R01068, EC 4.1.2.13). Catalysed by fructose-bisphosphate aldolase, class I: 107759369, 107767559, 107767727, 107768435, 107771489, 107778620, 107781715, 107784214, 107784332, 107791431, 107797422, 107807065, 107821177, 107823486, 107823750, 107824494, 107829473.
* D-Glyceraldehyde 3-phosphate <=> Glycerone phosphate (R01015, EC 5.3.1.1). Catalysed by triosephosphate isomerase (TIM): 107760622, 107764979, 107769721, 107795534, 107804179, 107806500, 107825621, 107830628.
* beta-D-Fructose 2,6-bisphosphate => D-Fructose 6-phosphate. beta-D-Fructose 2,6-bisphosphate + H2O <=> D-Fructose 6-phosphate + Orthophosphate (R00763, EC 3.1.3.46). Catalysed by 6-phosphofructo-2-kinase / fructose-2,6-biphosphatase 3: 107763053, 107767398, 107786367.
* D-Fructose 1-phosphate <=> Glycerone phosphate + D-Glyceraldehyde (R02568, EC 4.1.2.13). Catalysed by fructose-bisphosphate aldolase, class I: 107759369, 107767559, 107767727, 107768435, 107771489, 107778620, 107781715, 107784214, 107784332, 107791431, 107797422, 107807065, 107821177, 107823486, 107823750, 107824494, 107829473.
* beta-D-Fructose 2,6-bisphosphate => beta-D-Fructose 6-phosphate. beta-D-Fructose 2,6-bisphosphate + H2O <=> beta-D-Fructose 6-phosphate + Orthophosphate (R02731, EC 3.1.3.46). Catalysed by 6-phosphofructo-2-kinase / fructose-2,6-biphosphatase 3: 107763053, 107767398, 107786367.
* 1,4-beta-D-Mannan => D-Mannose. 1,4-beta-D-Mannan + (n-1) H2O <=> n D-Mannose (R01332, EC 3.2.1.78). Catalysed by mannan endo-1,4-beta-mannosidase: 107760432, 107761831, 107762081, 107766121, 107769274, 107773020, 107777847, 107777916, 107779555, 107782459, 107783047, 107783846, 107787973, 107792185, 107793110, 107805978, 107805985, 107807635, 107810100, 107811515, 107817877, 107822146, 107824377, 107830895, 107831024, 142173341.
* ADP-mannose => D-Mannose 1-phosphate. ADP-mannose + H2O <=> AMP + D-Mannose 1-phosphate (R02677, EC 3.6.1.21). Catalysed by ADP-sugar diphosphatase: 107800527, 107828096.
* D-Sorbitol <=> D-Fructose. D-Sorbitol + NAD+ <=> D-Fructose + NADH + H+ (R00875, EC 1.1.1.14). Catalysed by L-iditol 2-dehydrogenase: 107773322, 107788914, 107791051, 107798737.
* alpha-D-Glucose <=> D-Fructose (R00878, EC 5.3.1.5). Catalysed by xylose isomerase: 107761872, 107803724.

This pathway is Fructose and mannose metabolism - Nicotiana tabacum (common tobacco).
KEGG pathway nta00051
Class: Metabolism > Carbohydrate metabolism

Modules complete in this genome:
* Ascorbate biosynthesis, plants, fructose-6P => ascorbate (M00114)
* GDP-L-Fuc biosynthesis, GDP-Man => GDP-L-Fuc (M01016)
* GDP-Man biosynthesis, Man => GDP-Man (M01015)
* GDP-Man biosynthesis, Fru-6P => GDP-Man (M01000)
